L-leucine biosynthesis in Bartonella rattimassiliensis 15908

Class: Amino-acid biosynthesis. Proteins placed by automatic annotation (unreviewed entries).

Sub-pathway: L-leucine from 3-methyl-2-oxobutanoate
Step 4 of 4: branched-chain-amino-acid transaminase (EC 2.6.1.42). Genes: MCY_00517 (J0ZH08)
  L-isoleucine + 2-oxoglutarate = (S)-3-methyl-2-oxopentanoate + L-glutamate [RHEA:24801]
  L-leucine + 2-oxoglutarate = 4-methyl-2-oxopentanoate + L-glutamate [RHEA:18321]
  L-valine + 2-oxoglutarate = 3-methyl-2-oxobutanoate + L-glutamate [RHEA:24813]
